Organism: Vibrio proteolyticus NBRC 13287. Proteins placed by automatic annotation (unreviewed entries).

Member. Genes: VPR01S_01_03670 (U3BFV1)
  apo-[peptidyl-carrier protein] + CoA = holo-[peptidyl-carrier protein] + adenosine 3',5'-bisphosphate + H(+) [RHEA:46228]
  apo-[aryl-carrier protein] + CoA = holo-[aryl-carrier protein] + adenosine 3',5'-bisphosphate + H(+) [RHEA:48404]

Pathway: enterobactin biosynthesis (siderophore biosynthesis) in Vibrio proteolyticus NBRC 13287.
